1926283.3 (emmamglass/ProbioticsAndWomensHealth): Tryptophan metabolism
Organism: Lachnoclostridium edouardi
8 reactions and 10 genes.
The model file names no subsystems; reactions are grouped by the subsystem or pathway that their identifiers have in BiGG, VMH, KEGG or MetaCyc, so a group may be only a fragment of its pathway.
Identifiers like csh:Closa_3812 are KEGG genes, often of other species, which seem to stand in for this genome's matching genes.

reaction | equation | compartment | EC | gene rule | PMID
L-Tryptophan Indole-Lyase (Deaminating; Pyruvate-Forming) | L-Tryptophan + H2O ⇌ indol + Pyruvate + NH3 | cytosol | 4.1.99.1 | csh:Closa_3812 | -
3-Indoleacetonitrile aminohydrolase | 3-Indoleacetonitrile + 2 H2O ⇌ Indoleacetate + NH3 | cytosol | 3.5.5.1 | lrs:PX52LOC_04805 | -
2-Aminomuconate Aminohydrolase | o-Aminomuconate + H2O → 4-Oxalocrotonate + NH3 | cytosol | 3.5.99.5 | pgo:FSB84_28990 or sufl:FIL70_14010 | -
Indole Acetamide Hydrolase | Indole-3-acetamide + H2O → NH3 + Indoleacetate | cytosol | 3.5.1.4 | vei:Veis_0353 or lagg:B0E33_10030 or csh:Closa_2302 | -
Arylformamidase | N-Formylkynurenine + H2O ⇌ L-Kynurenine + Formate + H+ | cytosol | 3.5.1.9 | mthi:C7M52_01488 or lacy:A4V08_14935 | -
Aryl-formylamine amidohydrolase | 5-Hydroxy-N-formylkynurenine + H2O ⇌ 5-Hydroxykynurenine + Formate + H+ | cytosol | 3.5.1.9 | mthi:C7M52_01488 or lacy:A4V08_14935 | -
N-Formylanthranilate amidohydrolase | Formylanthranilate + H2O ⇌ Formate + H+ + Anthranilate | cytosol | 3.5.1.9 | mthi:C7M52_01488 or lacy:A4V08_14935 | -
Hydorogen-peroxide:hydrogen-peroxide oxidoreductase | 2 3-Hydroxyanthranilate + 4 O2 → 2 O2- + Cinnavalininate + 2 H2O2 + 2 H+ | cytosol | 1.11.1.21, 1.11.1.6 | rsa:RSal33209_0845 | -

Genes: csh:Closa_3812, lrs:PX52LOC_04805, pgo:FSB84_28990, sufl:FIL70_14010, vei:Veis_0353, lagg:B0E33_10030, csh:Closa_2302, mthi:C7M52_01488, lacy:A4V08_14935, rsa:RSal33209_0845